Pyruvate metabolism - Archangium gephyra
KEGG pathway age00620
Organism: Archangium gephyra (Prokaryotes > Bacteria > Myxococcota > Archangium)
Genes are placed on KEGG's reference pathway by orthology. The organism may not use every step.
Class: Metabolism > Carbohydrate metabolism

Pyruvate oxidation, pyruvate => acetyl-CoA (module M00307, complete in this genome):
1. Pyruvate + Thiamin diphosphate => 2-(alpha-Hydroxyethyl)thiamine diphosphate. Pyruvate + Thiamin diphosphate <=> 2-(alpha-Hydroxyethyl)thiamine diphosphate + CO2 (R00014, EC 1.2.4.1). Catalysed by pyruvate dehydrogenase E1 component subunit alpha: AA314_07086; pyruvate dehydrogenase E1 component subunit beta: AA314_07085.
2. 2-(alpha-Hydroxyethyl)thiamine diphosphate + Enzyme N6-(lipoyl)lysine <=> [Dihydrolipoyllysine-residue acetyltransferase] S-acetyldihydrolipoyllysine + Thiamin diphosphate (R03270, EC 1.2.4.1). Catalysed by pyruvate dehydrogenase E1 component subunit alpha: AA314_07086; pyruvate dehydrogenase E1 component subunit beta: AA314_07085.
3. [Dihydrolipoyllysine-residue acetyltransferase] S-acetyldihydrolipoyllysine <=> Acetyl-CoA + Enzyme N6-(dihydrolipoyl)lysine. Acetyl-CoA + Enzyme N6-(dihydrolipoyl)lysine <=> CoA + [Dihydrolipoyllysine-residue acetyltransferase] S-acetyldihydrolipoyllysine (R02569, EC 2.3.1.12). Catalysed by pyruvate dehydrogenase E2 component (dihydrolipoyllysine-residue acetyltransferase): AA314_06203, AA314_07084.
- Alternative to steps 1-3: Pyruvate => Acetyl-CoA. Pyruvate + CoA + NAD+ <=> Acetyl-CoA + CO2 + NADH + H+ (R00209, EC 1.2.1.104). Catalysed by pyruvate dehydrogenase E1 component subunit alpha: AA314_07086; pyruvate dehydrogenase E1 component subunit beta: AA314_07085; dihydrolipoyl dehydrogenase: AA314_06206; pyruvate dehydrogenase E2 component (dihydrolipoyllysine-residue acetyltransferase): AA314_06203, AA314_07084.
4. Enzyme N6-(dihydrolipoyl)lysine <=> Enzyme N6-(lipoyl)lysine. Enzyme N6-(dihydrolipoyl)lysine + NAD+ <=> Enzyme N6-(lipoyl)lysine + NADH + H+ (R07618, EC 1.8.1.4). Catalysed by dihydrolipoyl dehydrogenase: AA314_06206.

CAM (Crassulacean acid metabolism), dark (module M00168, complete in this genome):
1. Phosphoenolpyruvate + CO2 => Oxaloacetate. Orthophosphate + Oxaloacetate <=> H2O + Phosphoenolpyruvate + CO2 (R00345, EC 4.1.1.31). Catalysed by phosphoenolpyruvate carboxylase: AA314_04373.
2. Oxaloacetate <=> (S)-Malate. (S)-Malate + NAD+ <=> Oxaloacetate + NADH + H+ (R00342, EC 1.1.1.37). Catalysed by malate dehydrogenase: AA314_05041.

Further reactions:
- Pyruvate <=> Phosphoenolpyruvate. ATP + Pyruvate + Orthophosphate <=> AMP + Phosphoenolpyruvate + Diphosphate (R00206, EC 2.7.9.1). Catalysed by pyruvate, orthophosphate dikinase: AA314_01538.
- Phosphoenolpyruvate => Pyruvate. ATP + Pyruvate <=> ADP + Phosphoenolpyruvate (R00200, EC 2.7.1.40). Catalysed by pyruvate kinase: AA314_05011, AA314_08837.
- Acetyl phosphate => Acetate. Acetyl phosphate + H2O <=> Acetate + Orthophosphate (R00317, EC 3.6.1.7). Catalysed by acylphosphatase: AA314_08042.
- Acetate <=> Acetyl adenylate. ATP + Acetate <=> Diphosphate + Acetyl adenylate (R00316, EC 6.2.1.1). Catalysed by acetyl-CoA synthetase: AA314_01912, AA314_02664, AA314_08421.
- Acetyl adenylate <=> Acetyl-CoA. Acetyl adenylate + CoA <=> AMP + Acetyl-CoA (R00236, EC 6.2.1.1). Catalysed by acetyl-CoA synthetase: AA314_01912, AA314_02664, AA314_08421.
- Acetyl-CoA => Acetoacetyl-CoA. 2 Acetyl-CoA <=> CoA + Acetoacetyl-CoA (R00238, EC 2.3.1.9). Catalysed by acetyl-CoA C-acetyltransferase: AA314_04552, AA314_05492.
- Acetyl-CoA => (S)-Malate. (S)-Malate + CoA <=> Acetyl-CoA + H2O + Glyoxylate (R00472, EC 2.3.3.9). Catalysed by malate synthase: AA314_09075.
- (S)-Malate <=> Pyruvate. (S)-Malate + NAD+ <=> Pyruvate + CO2 + NADH + H+ (R00214, EC 1.1.1.38). Catalysed by malate dehydrogenase (oxaloacetate-decarboxylating): AA314_00711.
- Pyruvate => Acetate. Pyruvate + Ubiquinone + H2O <=> Acetate + Ubiquinol + CO2 (R03145, EC 1.2.5.1). Catalysed by pyruvate dehydrogenase (quinone): AA314_04135.
- Acetyl-CoA => Malonyl-CoA. ATP + Acetyl-CoA + HCO3- <=> ADP + Orthophosphate + Malonyl-CoA (R00742, EC 6.4.1.2). Catalysed by acetyl-CoA carboxylase, biotin carboxylase subunit: AA314_02324, AA314_07986, AA314_08270; acetyl-CoA carboxylase carboxyl transferase subunit alpha: AA314_05978; acetyl-CoA carboxylase carboxyl transferase subunit beta: AA314_06951; acetyl-CoA carboxylase biotin carboxyl carrier protein: AA314_07985, AA314_08271.
- Phosphoenolpyruvate => Pyruvate. Nucleoside triphosphate + Pyruvate <=> NDP + Phosphoenolpyruvate (R02320, EC 2.7.1.40). Catalysed by pyruvate kinase: AA314_05011, AA314_08837.
- Oxaloacetate <=> Phosphoenolpyruvate. GTP + Oxaloacetate <=> GDP + Phosphoenolpyruvate + CO2 (R00431, EC 4.1.1.32). Catalysed by phosphoenolpyruvate carboxykinase (GTP): AA314_02537.
- Oxaloacetate <=> Phosphoenolpyruvate. ITP + Oxaloacetate <=> IDP + Phosphoenolpyruvate + CO2 (R00726, EC 4.1.1.32). Catalysed by phosphoenolpyruvate carboxykinase (GTP): AA314_02537.
- (S)-Malate <=> Fumarate. (S)-Malate <=> Fumarate + H2O (R01082, EC 4.2.1.2). Catalysed by fumarate hydratase, class I: AA314_01206; fumarate hydratase, class II: AA314_09070.
- (S)-Lactate <=> Pyruvate. (S)-Lactate + NAD+ <=> Pyruvate + NADH + H+ (R00703, EC 1.1.1.27). Catalysed by L-lactate dehydrogenase: AA314_08226.
- Ethanol <=> Acetaldehyde. Ethanol + NADP+ <=> Acetaldehyde + NADPH + H+ (R00746, EC 1.1.1.2). Catalysed by alcohol dehydrogenase (NADP+): AA314_06580.
- Acetaldehyde <=> Acetate. Acetaldehyde + NAD+ + H2O <=> Acetate + NADH + H+ (R00710, EC 1.2.1.3). Catalysed by aldehyde dehydrogenase (NAD+): AA314_01577, AA314_08033; alcohol / (R,R)-butanediol / aldehyde dehydrogenase: AA314_06074.
- Acetaldehyde <=> Acetate. Acetaldehyde + NADP+ + H2O <=> Acetate + NADPH + H+ (R00711, EC 1.2.1.-). Catalysed by aldehyde dehydrogenase: AA314_01025.
- Ethanol <=> Acetaldehyde. Ethanol + NAD+ <=> Acetaldehyde + NADH + H+ (R00754, EC 1.1.1.1). Catalysed by S-(hydroxymethyl)glutathione dehydrogenase / alcohol dehydrogenase: AA314_01905; alcohol / (R,R)-butanediol / aldehyde dehydrogenase: AA314_06074.
- (R)-S-Lactoylglutathione <=> Methylglyoxal. (R)-S-Lactoylglutathione <=> Glutathione + Methylglyoxal (R02530, EC 4.4.1.5). Catalysed by lactoylglutathione lyase: AA314_00723, AA314_01363, AA314_06990.

Other genes on the map:
- AA314_05683: L-lactate dehydrogenase [K29125; EC 1.1.5.15]

Modules complete in this genome:
- CAM (Crassulacean acid metabolism), dark (M00168)
- Pyruvate oxidation, pyruvate => acetyl-CoA (M00307)
